One subsystem of Gut microbiome atlas model msp_1145, a genome-scale metabolic model of unclassified Lachnospiraceae (metagenomic species pangenome msp_1145): 22 reactions.
The model file names no subsystems; reactions are grouped by the subsystem or pathway that their identifiers have in BiGG, VMH, KEGG or MetaCyc, so a group may be only a fragment of its pathway.

reaction | equation | compartment | EC | gene rule | PMID
ATP:oxaloacetate carboxy-lyase (transphosphorylating) | ATP + Oxaloacetate + H+ => ADP + CO2 + Phosphoenolpyruvate | cytosol | 4.1.1.49 | - | -
ATP:pyruvate O2-phosphotransferase | ADP + Phosphoenolpyruvate => ATP + Pyruvate | cytosol | 2.7.1.40 | - | -
pyruvate:thiamin diphosphate acetaldehydetransferase | Pyruvate + TPP + H+ => CO2 + 2-Hydroxyethyl-ThPP | cytosol | 1.2.4.1, 2.2.1.6, 4.1.1.1 | - | -
(S)-Lactate:NAD+ oxidoreductase | NADH + Pyruvate + H+ => NAD + L-Lactate | cytosol | 1.1.1.27 | - | -
pyruvate:ferredoxin 2-oxidoreductase (CoA-acetylating) | CoA + Pyruvate + 2 Oxidizedferredoxin => CO2 + Acetyl-CoA + 2 H+ + 2 Reducedferredoxin | cytosol | 1.2.7.1 | - | -
acetyl-CoA:enzyme N6-(dihydrolipoyl)lysine S-acetyltransferase | Acetyl-CoA + Dihydrolipoamide <=> CoA + S-Acetyldihydrolipoamide | cytosol | 2.3.1.12 | - | -
2-Phospho-D-glycerate hydro-lyase | 2-Phospho-D-glycerate <=> H2O + Phosphoenolpyruvate | cytosol | 4.2.1.11 | - | -
Ethanol:NAD+ oxidoreductase | NAD + Ethanol <=> NADH + H+ + Acetaldehyde | cytosol | 1.1.1.1, 1.1.1.71 | - | -
Acetaldehyde:NAD+ oxidoreductase | H2O + NAD + Acetaldehyde => NADH + Acetate + 2 H+ | cytosol | 1.2.1.3, 1.2.1.5 | - | -
Acetate:CoA ligase (AMP-forming) | ATP + CoA + Acetate + H+ => PPi + AMP + Acetyl-CoA | cytosol | 6.2.1.1 | - | -
alpha-D-Glucose 1-phosphate 1,6-phosphomutase | Glucose-1-phosphate <=> D-glucose-6-phosphate | cytosol | 5.4.2.2, 5.4.2.5 | - | -
alpha-D-Glucose 6-phosphate ketol-isomerase | D-glucose-6-phosphate <=> beta-D-Glucose 6-phosphate | cytosol | 5.1.3.15, 5.3.1.9 | - | -
beta-D-Glucose 6-phosphate ketol-isomerase | beta-D-Glucose 6-phosphate <=> D-fructose-6-phosphate | cytosol | 5.3.1.9 | - | -
D-Glyceraldehyde-3-phosphate ketol-isomerase | Glyceraldehyde3-phosphate <=> Glycerone-phosphate | cytosol | 5.3.1.1 | - | -
D-Glyceraldehyde-3-phosphate:NAD+ oxidoreductase(phosphorylating) | NAD + Phosphate + Glyceraldehyde3-phosphate <=> NADH + 1,3-Bisphospho-D-glycerate | cytosol | 1.2.1.12, 1.2.1.13, 1.2.1.59 | - | -
ATP:3-phospho-D-glycerate 1-phosphotransferase | ADP + 1,3-Bisphospho-D-glycerate => ATP + H+ + 3-Phosphoglycerate | cytosol | 2.7.2.3 | - | -
2-Phospho-D-glycerate 2,3-phosphomutase | 2-Phospho-D-glycerate <=> 3-Phosphoglycerate | cytosol | 5.4.2.1, 5.4.2.4 | - | -
alpha-D-Glucose 1-epimerase | D-Glucose <=> beta-D-Glucose | cytosol | 5.1.3.3 | - | -
ATP:D-glucose 6-phosphotransferase | ATP + beta-D-Glucose => ADP + beta-D-Glucose 6-phosphate | cytosol | 2.7.1.1, 2.7.1.2 | - | -
Arbutin 6-phosphate glucohydrolase | H2O + Arbutin-6P => Quinol + beta-D-Glucose 6-phosphate | cytosol | 3.2.1.86 | - | -
Salicin 6-phosphate glucohydrolase | H2O + Salicin-6P => beta-D-Glucose 6-phosphate + Saligenin | cytosol | 3.2.1.86 | - | -
Protein-N(pai)-phosphohistidine:sugar N(pai)-phosphotransferase | D-Glucose + H+ + Protein N-pros-phosphohistidine => D-glucose-6-phosphate + Protein histidine | cytosol | 2.7.1.69 | - | -

Subsystem: Glycolysis / Gluconeogenesis